Wybutosine-tRNA(Phe) biosynthesis in Enhydra lutris kenyoni

Class: tRNA modification. Proteins placed by automatic annotation (unreviewed entries).

Member: tRNA 4-demethylwyosine synthase (AdoMet-dependent) (EC 4.1.3.44). Genes: LOC111146247 (A0A2Y9JA12)
  N(1)-methylguanosine(37) in tRNA(Phe) + pyruvate + S-adenosyl-L-methionine = 4-demethylwyosine(37) in tRNA(Phe) + 5'-deoxyadenosine + L-methionine + CO2 + H2O [RHEA:36347]
Member: tRNA(Phe) 7-[(3-amino-3-carboxypropyl)-4-demethylwyosine(37)-N(4)]-methyltransferase (EC 2.1.1.282). Genes: LOC111143210 (A0A2Y9IV03)
  4-demethyl-7-[(3S)-3-amino-3-carboxypropyl]wyosine(37) in tRNA(Phe) + S-adenosyl-L-methionine = 7-[(3S)-3-amino-3-carboxypropyl]wyosine(37) in tRNA(Phe) + S-adenosyl-L-homocysteine + H(+) [RHEA:36635]
Member: tRNA(Phe) {7-[3-amino-3-(methoxycarbonyl)propyl]wyosine(37)-N}-methoxycarbonyltransferase (EC 2.3.1.231); tRNA(Phe) [7-(3-amino-3-carboxypropyl)wyosine(37)-O]-methyltransferase (EC 2.1.1.290). Genes: LOC111161240 (A0A2Y9LAE1)
  7-[(3S)-(3-amino-3-methoxycarbonyl)propyl]wyosine(37) in tRNA(Phe) + S-adenosyl-L-methionine + CO2 = wybutosine(37) in tRNA(Phe) + S-adenosyl-L-homocysteine + 2 H(+) [RHEA:37119]
  7-[(3S)-3-amino-3-carboxypropyl]wyosine(37) in tRNA(Phe) + S-adenosyl-L-methionine = 7-[(3S)-(3-amino-3-methoxycarbonyl)propyl]wyosine(37) in tRNA(Phe) + S-adenosyl-L-homocysteine [RHEA:36903]
